Organism: Clostridium saccharobutylicum DSM 13864. Proteins placed by automatic annotation (unreviewed entries).

Member: purine-nucleoside phosphorylase (EC 2.4.2.1). Genes: punA (CLSA_c32540, U5MUE1)
  a purine 2'-deoxy-D-ribonucleoside + phosphate = a purine nucleobase + 2-deoxy-alpha-D-ribose 1-phosphate [RHEA:36431]

Pathway: purine nucleoside salvage (purine metabolism) in Clostridium saccharobutylicum DSM 13864.
